Organism: Decorospora gaudefroyi. Proteins placed by automatic annotation (unreviewed entries).

Sub-pathway: acetoacetyl-CoA from succinyl-CoA
Step 1 of 1: 3-oxoacid CoA-transferase (EC 2.8.3.5). Genes: BDW02DRAFT_141442 (A0A6A5KMR5), BDW02DRAFT_627336 (A0A6A5KRT3)
  a 3-oxo acid + succinyl-CoA = a 3-oxoacyl-CoA + succinate [RHEA:24564]

Pathway: succinyl-CoA degradation (ketone metabolism) in Decorospora gaudefroyi.
